A KEGG organism pathway
Organism: Colletes gigas (Eukaryotes > Animals > Insects > Hymenoptera)
Projected from a reference pathway through KEGG orthologs, so not all of it need apply to this organism.

[Reaction sequence 1 (genes listed for only part of it)]
1. D-Ribulose 1,5-bisphosphate => 2-Phosphoglycolate + 3-Phospho-D-glycerate. Reaction R03140. No gene is listed for this step.
2. 2-Phosphoglycolate => Glycolate. 2-Phosphoglycolate + H2O <=> Glycolate + Orthophosphate (R01334, EC 3.1.3.18). Catalysed by phosphoglycolate phosphatase: 122401462, 122401464.
3. Glycolate + Oxygen <=> Glyoxylate + Hydrogen peroxide (R00475, EC 1.1.3.15). Catalysed by (S)-2-hydroxy-acid oxidase: Hao (122399051).
4. Hydrogen peroxide => Oxygen. 2 Hydrogen peroxide <=> Oxygen + 2 H2O (R00009, EC 1.11.1.6). Catalysed by catalase: Cat (122400503).
5. From the product of step 3: Glyoxylate + L-Glutamate => 2-Oxoglutarate + Glycine. Glycine + 2-Oxoglutarate <=> Glyoxylate + L-Glutamate (R00372, EC 2.6.1.44). Catalysed by alanine-glyoxylate transaminase / serine-glyoxylate transaminase / serine-pyruvate transaminase: Agxt (122395033).
* Alternative to step 5: Glyoxylate => Glycine. L-Alanine + Glyoxylate <=> Pyruvate + Glycine (R00369, EC 2.6.1.44). Catalysed by alanine-glyoxylate transaminase / serine-glyoxylate transaminase / serine-pyruvate transaminase: Agxt.
6. Glycine => L-Serine. 5,10-Methylenetetrahydrofolate + Glycine + H2O <=> Tetrahydrofolate + L-Serine (R00945, EC 2.1.2.1). Catalysed by glycine hydroxymethyltransferase: Shmt (122401938).
7. L-Serine + Glyoxylate <=> Hydroxypyruvate + Glycine (R00588, EC 2.6.1.45). Catalysed by alanine-glyoxylate transaminase / serine-glyoxylate transaminase / serine-pyruvate transaminase: Agxt.
8. Hydroxypyruvate => D-Glycerate. D-Glycerate + NAD+ <=> Hydroxypyruvate + NADH + H+ (R01388, EC 1.1.1.81). Catalysed by glyoxylate/hydroxypyruvate reductase: 122404981, 122395809. Alternatively: D-Glycerate + NADP+ <=> Hydroxypyruvate + NADPH + H+ (R01392, EC 1.1.1.79, 1.1.1.81). Catalysed by glyoxylate/hydroxypyruvate reductase: 122404981, 122395809.
9. D-Glycerate => 3-Phospho-D-glycerate. Reaction R01514. No gene is listed for this step.
10. From the product of step 7: Glycine => Ammonia. Glycine + Tetrahydrofolate + NAD+ <=> 5,10-Methylenetetrahydrofolate + Ammonia + CO2 + NADH + H+ (R01221, EC 1.4.1.27). Catalysed by glycine cleavage system P protein (glycine dehydrogenase): 122402405; dihydrolipoyl dehydrogenase: 122395990; glycine cleavage system T protein (aminomethyltransferase): 122399400; glycine cleavage system H protein: ppl (122395461).

[Reaction sequence 2 (genes listed for only part of it)]
1. Acetyl-CoA + Oxaloacetate <=> Citrate. Citrate + CoA <=> Acetyl-CoA + H2O + Oxaloacetate (R00351, EC 2.3.3.1). Catalysed by citrate synthase: kdn (122401802), 122404801.
2. Citrate <=> cis-Aconitate. Citrate <=> cis-Aconitate + H2O (R01325, EC 4.2.1.3). Catalysed by aconitate hydratase: 122405413, 122396829.
3. cis-Aconitate <=> Isocitrate. Isocitrate <=> cis-Aconitate + H2O (R01900, EC 4.2.1.3). Catalysed by aconitate hydratase: 122405413, 122396829.
4. Isocitrate => Glyoxylate. Reaction R00479. No gene is listed for this step.
5. Acetyl-CoA + Glyoxylate => (S)-Malate. Reaction R00472 or R00473 then R10612. No gene is listed for this step.
6. (S)-Malate <=> Oxaloacetate. (S)-Malate + NAD+ <=> Oxaloacetate + NADH + H+ (R00342, EC 1.1.1.37). Catalysed by malate dehydrogenase: 122396577, Mdh1 (122397732); malate dehydrogenase: 122405345, Mdh2 (122396540), 122397455.

[Further reactions]
* Acetyl-CoA => Acetoacetyl-CoA. 2 Acetyl-CoA <=> CoA + Acetoacetyl-CoA (R00238, EC 2.3.1.9). Catalysed by acetyl-CoA C-acetyltransferase: Acat1 (122399859), Acat2 (122397951).
* Glycolate <=> Glyoxylate. Glycolate + NADP+ <=> Glyoxylate + NADPH + H+ (R00465, EC 1.1.1.79). Catalysed by glyoxylate/hydroxypyruvate reductase: 122404981, 122395809.
* L-Glutamate => L-Glutamine. ATP + L-Glutamate + Ammonia <=> ADP + Orthophosphate + L-Glutamine (R00253, EC 6.3.1.2). Catalysed by glutamine synthetase: Gs2 (122396100).
* Hydroxypyruvate <=> 2-Hydroxy-3-oxopropanoate (R01394, EC 5.3.1.22). Catalysed by hydroxypyruvate isomerase: Gip (122395678).
* D-Glycerate => 2-Phospho-D-glycerate. D-Glycerate + ATP <=> 2-Phospho-D-glycerate + ADP (R08572, EC 2.7.1.165). Catalysed by glycerate 2-kinase: 122401135, 122402730.
* Acetate => Acetyl-CoA. ATP + Acetate + CoA <=> AMP + Diphosphate + Acetyl-CoA (R00235, EC 6.2.1.1). Catalysed by acetyl-CoA synthetase: AcCoAS (122402671).
* N-Formylderivatives => Formate. L-Formylkynurenine + H2O <=> Formate + L-Kynurenine (R01959, EC 3.5.1.9). Catalysed by arylformamidase: KFase (122404443).

[Compounds on the reference map, across all species]
Oxygen; CO2; Ammonia; Pyruvate; Acetyl-CoA; L-Glutamate; 2-Oxoglutarate; Hydrogen peroxide; Acetate; Oxaloacetate; Glycine; Succinate; Glyoxylate; Formate; L-Glutamine; L-Serine; Succinyl-CoA; Propanoyl-CoA; Glycerone phosphate; Butanoyl-CoA; (S)-Malate; Citrate; Glycolate; Hydroxypyruvate; 3-Phospho-D-glycerate; Oxalate; D-Glycerate; Glycolaldehyde; Isocitrate; Oxalyl-CoA; Acetoacetyl-CoA; cis-Aconitate; meso-Tartaric acid; 2-Phospho-D-glycerate; (S)-Methylmalonyl-CoA; Formyl-CoA; Crotonoyl-CoA; Pentanoyl-CoA; (R,R)-Tartaric acid; Dihydroxyfumarate; 2-Phosphoglycolate; 4-Hydroxy-2-oxoglutarate; 2-Hydroxy-3-oxopropanoate; D-Ribulose 1,5-bisphosphate; (R)-Methylmalonyl-CoA; Ethylene glycol; Mesaconate; 3-Ethylmalate; 3-Oxalomalate; 3-Propylmalate; Formyl phosphate; 2-Hydroxy-3-oxoadipate; 2-Hydroxy-3-oxosuccinate; trans-2,3-Epoxysuccinate; (R)-3-Hydroxybutanoyl-CoA; L-threo-3-Methylaspartate; L-Malyl-CoA; L-erythro-3-Methylmalyl-CoA; 2-Methylfumaryl-CoA; N-Formylderivatives; (2S)-Ethylmalonyl-CoA; (2S)-Methylsuccinyl-CoA; (2R)-Ethylmalonyl-CoA; D-Ribulose 1-phosphate

The pathway described above: Glyoxylate and dicarboxylate metabolism - Colletes gigas
KEGG pathway cgig00630
Class: Metabolism > Carbohydrate metabolism

[Modules complete in this genome]
* Glycine cleavage system (M00621)

[Related pathways]
* Glycolysis / Gluconeogenesis; Citrate cycle (TCA cycle); Pentose phosphate pathway; Ascorbate and aldarate metabolism; Fatty acid degradation; Purine metabolism; Alanine, aspartate and glutamate metabolism; Glycine, serine and threonine metabolism; Pyruvate metabolism; Vitamin B6 metabolism; Nitrogen metabolism
